# Vang0156s00490 targets

Organism: Vigna angularis
Source: PlantRegMap
Method: promoter scan with the factor's binding motif, no further support

Genes with the motif in their promoter (750):
Vang0002ss00420, Vang0002ss00610, Vang0002ss01510, Vang0002ss01890, Vang0002ss02320, Vang0004ss00230, Vang0004ss00530, Vang0004ss00560, Vang0004ss00910, Vang0004ss00980, Vang0004ss01030, Vang0004ss01190, Vang0005s00780, Vang0005s01100, Vang0005s01110, Vang0005s01480, Vang0005s01510, Vang0010ss00970, Vang0010ss01110, Vang0010ss01260, Vang0010ss01310, Vang0010ss01430, Vang0010ss01750, Vang0010ss02020, Vang0010ss02390,
Vang0010ss02700, Vang0010ss02780, Vang0010ss02820, Vang0013ss00170, Vang0013ss00340, Vang0016ss00190, Vang0017s00360, Vang0017s00520, Vang0017s01090, Vang0021ss00030, Vang0021ss00410, Vang0021ss00530, Vang0021ss01100, Vang0021ss01140, Vang0021ss01680, Vang0021ss01850, Vang0021ss02070, Vang0021ss02130, Vang0021ss02340, Vang0021ss02510, Vang0021ss02620, Vang0021ss02860, Vang0022ss00530, Vang0022ss00640, Vang0022ss01150,
Vang0022ss01160, Vang0022ss01280, Vang0022ss01290, Vang0022ss01860, Vang0022ss02810, Vang0022ss03170, Vang0022ss03230, Vang0022ss03700, Vang0022ss04120, Vang0022ss04130, Vang0022ss04140, Vang0026ss00420, Vang0026ss00560, Vang0026ss00720, Vang0027ss00080, Vang0027ss00660, Vang0029ss00300, Vang0029ss00430, Vang0030ss00090, Vang0032ss00230, Vang0032ss00390, Vang0032ss01560, Vang0032ss01720, Vang0032ss02070, Vang0032ss02420,
Vang0033ss00170, Vang0033ss01590, Vang0038s00050, Vang0038s00180, Vang0038s00390, Vang0038s00690, Vang0039ss01110, Vang0039ss01140, Vang0039ss01780, Vang0041ss00390, Vang0045ss00180, Vang0045ss00620, Vang0045ss01230, Vang0051s00530, Vang0052ss00070, Vang0052ss00380, Vang0057ss00060, Vang0057ss00230, Vang0057ss00560, Vang0057ss01440, Vang0057ss01480, Vang0057ss01630, Vang0057ss01670, Vang0058ss00010, Vang0058ss00500,
Vang0058ss00780, Vang0062ss00300, Vang0063ss00340, Vang0063ss00650, Vang0063ss00750, Vang0063ss00980, Vang0063ss01030, Vang0064ss00390, Vang0065s00140, Vang0065s00330, Vang0065s00460, Vang0069ss00640, Vang0069ss01390, Vang0069ss01540, Vang0069ss01750, Vang0070s00060, Vang0071ss00540, Vang0076s00060, Vang0076s00130, Vang0082s00110, Vang0082s00340, Vang0084s00330, Vang0087s00300, Vang0087s00430, Vang0103s00350,
Vang0110s00220, Vang0112s00040, Vang0112s00290, Vang0114s00020, Vang0114s00370, Vang0114s00540, Vang0121s00110, Vang0121s00250, Vang0134s00340, Vang0134s00380, Vang0134s00390, Vang0134s00460, Vang0137s00100, Vang0137s00220, Vang0145s00230, Vang0145s00460, Vang0145s00730, Vang0148s00030, Vang0155s00190, Vang0155s00220, Vang0155s00290, Vang0156s00380, Vang0159s00200, Vang0159s00510, Vang0159s00600,
Vang0162s00300, Vang0162s00320, Vang0172s00140, Vang0172s00680, Vang0174s00020, Vang0174s00200, Vang0174s00290, Vang0176s00130, Vang0179s00010, Vang0179s00080, Vang0179s00100, Vang0182s00090, Vang0182s00100, Vang0182s00370, Vang0183s00120, Vang0184s00380, Vang0184s00470, Vang0189s00080, Vang0189s00140, Vang0189s00210, Vang0189s00260, Vang0190s00260, Vang0190s00310, Vang01g00100, Vang01g00230,
Vang01g01750, Vang01g01970, Vang01g02280, Vang01g02350, Vang01g02590, Vang01g03090, Vang01g03530, Vang01g03540, Vang01g03690, Vang01g04510, Vang01g04530, Vang01g04910, Vang01g05130, Vang01g05210, Vang01g05340, Vang01g05440, Vang01g05580, Vang01g06630, Vang01g06890, Vang01g07050, Vang01g07110, Vang01g07580, Vang01g07690, Vang01g08180, Vang01g08480,
Vang01g09060, Vang01g09070, Vang01g09170, Vang01g09600, Vang01g09710, Vang01g09790, Vang01g10320, Vang01g10980, Vang01g11090, Vang01g11380, Vang01g11820, Vang01g11900, Vang01g11920, Vang01g12900, Vang01g13110, Vang01g13370, Vang01g13740, Vang01g13940, Vang01g14050, Vang01g14130, Vang01g14780, Vang01g14830, Vang01g14960, Vang01g15120, Vang01g15240,
Vang01g15300, Vang01g16460, Vang01g17070, Vang01g17460, Vang01g17490, Vang01g17790, Vang01g18460, Vang01g18840, Vang01g18870, Vang01g19090, Vang0203s00070, Vang0204s00090, Vang0205s00050, Vang0205s00080, Vang0205s00150, Vang0206s00150, Vang0206s00200, Vang0216s00150, Vang0216s00270, Vang0217s00160, Vang0217s00250, Vang0217s00270, Vang0217s00320, Vang0221s00160, Vang0228s00300,
Vang0229s00200, Vang0229s00320, Vang0229s00360, Vang0236s00120, Vang0236s00350, Vang0238s00010, Vang0238s00270, Vang0248s00240, Vang0250s00020, Vang0255s00200, Vang0256s00010, Vang0259s00030, Vang0260s00160, Vang0260s00170, Vang0276s00120, Vang0286s00050, Vang0286s00160, Vang0291s00120, Vang0295s00130, Vang02g00210, Vang02g00880, Vang02g01220, Vang02g01410, Vang02g01610, Vang02g02240,
Vang02g02860, Vang02g04110, Vang02g04410, Vang02g05060, Vang02g05840, Vang02g06150, Vang02g07060, Vang02g07150, Vang02g07540, Vang02g07740, Vang02g08040, Vang02g08650, Vang02g08660, Vang02g08710, Vang02g09940, Vang02g10000, Vang02g11610, Vang02g11880, Vang02g12080, Vang02g12510, Vang02g12710, Vang02g12790, Vang02g12980, Vang02g13240, Vang02g13280,
Vang02g13360, Vang02g13490, Vang02g13560, Vang02g13640, Vang02g14110, Vang02g15330, Vang02g15800, Vang0300s00040, Vang0300s00150, Vang0306s00010, Vang0306s00100, Vang0308s00230, Vang0312s00010, Vang0312s00070, Vang0312s00110, Vang0313s00020, Vang0318s00020, Vang0323s00130, Vang0335s00160, Vang0337s00210, Vang0345s00050, Vang0346s00080, Vang0352s00060, Vang0352s00160, Vang0357s00120,
Vang0363s00090, Vang0367s00060, Vang0374s00130, Vang0376s00080, Vang0378s00140, Vang0387s00150, Vang0387s00340, Vang0392s00060, Vang0394s00130, Vang03g00860, Vang03g01080, Vang03g01150, Vang03g01510, Vang03g02130, Vang03g02800, Vang03g03320, Vang03g03650, Vang03g03710, Vang03g05210, Vang03g05850, Vang03g06670, Vang03g08110, Vang03g08550, Vang03g08740, Vang03g08950,
Vang03g09030, Vang03g09230, Vang03g09310, Vang03g10430, Vang03g10510, Vang03g11470, Vang03g11880, Vang03g12520, Vang03g13650, Vang03g14170, Vang03g14750, Vang03g14990, Vang03g15060, Vang03g15320, Vang03g15420, Vang03g15810, Vang03g15840, Vang03g15960, Vang03g16160, Vang03g17450, Vang03g17540, Vang03g17570, Vang03g17630, Vang03g17730, Vang03g17900,
Vang0408s00020, Vang0408s00150, Vang0410s00080, Vang0419s00010, Vang0419s00020, Vang0429s00010, Vang0438s00030, Vang0439s00060, Vang0453s00050, Vang0453s00100, Vang0470s00070, Vang0471s00060, Vang0477s00150, Vang0488s00020, Vang0490s00120, Vang0492s00070, Vang0496s00090, Vang0497s00010, Vang04g00150, Vang04g00300, Vang04g00400, Vang04g01920, Vang04g02080, Vang04g02650, Vang04g03270,
Vang04g03970, Vang04g04020, Vang04g04470, Vang04g04570, Vang04g04640, Vang04g04960, Vang04g05260, Vang04g05350, Vang04g06030, Vang04g07260, Vang04g07420, Vang04g07500, Vang04g07560, Vang04g07620, Vang04g08040, Vang04g08430, Vang04g08690, Vang04g08770, Vang04g08820, Vang04g08850, Vang04g09390, Vang04g09410, Vang04g10360, Vang04g10810, Vang04g12000,
Vang04g12200, Vang04g12300, Vang04g12540, Vang04g12550, Vang04g13700, Vang04g13770, Vang04g13820, Vang04g14100, Vang04g14360, Vang04g14470, Vang04g14530, Vang04g14910, Vang04g15030, Vang04g15200, Vang04g15310, Vang04g15610, Vang04g15920, Vang04g16450, Vang04g17260, Vang04g17670, Vang0506s00080, Vang0522s00060, Vang0537s00100, Vang0537s00120, Vang0537s00170,
Vang0538s00020, Vang0548s00050, Vang0556s00060, Vang0556s00120, Vang0567s00090, Vang0568s00040, Vang0568s00050, Vang0568s00080, Vang0575s00010, Vang0582s00050, Vang05g00530, Vang05g01080, Vang05g01330, Vang05g01670, Vang05g01690, Vang05g02120, Vang05g02540, Vang05g03120, Vang05g03190, Vang05g03470, Vang05g04190, Vang05g06090, Vang05g06440, Vang05g07080, Vang05g07790,
Vang05g07830, Vang05g07970, Vang05g09920, Vang0607s00030, Vang0610s00030, Vang0618s00050, Vang0636s00060, Vang0645s00070, Vang0654s00010, Vang0669s00080, Vang0673s00060, Vang0687s00030, Vang0691s00050, Vang0697s00070, Vang06g00400, Vang06g00520, Vang06g00610, Vang06g00880, Vang06g01370, Vang06g01720, Vang06g01740, Vang06g01900, Vang06g01960, Vang06g01990, Vang06g03120,
Vang06g03360, Vang06g04090, Vang06g04340, Vang06g04530, Vang06g04750, Vang06g04810, Vang06g04970, Vang06g05270, Vang06g05570, Vang06g05650, Vang06g05740, Vang06g05800, Vang06g07420, Vang06g07550, Vang06g07800, Vang06g08330, Vang06g08430, Vang06g08990, Vang06g09620, Vang06g09710, Vang06g09950, Vang06g10630, Vang06g11230, Vang06g11350, Vang06g11510,
Vang06g11520, Vang06g12420, Vang06g13200, Vang06g13210, Vang06g13290, Vang06g13880, Vang06g13900, Vang06g13990, Vang06g14080, Vang06g14330, Vang06g14860, Vang06g15670, Vang06g15730, Vang06g15940, Vang06g16280, Vang06g16770, Vang06g16860, Vang06g17500, Vang06g18310, Vang06g18750, Vang06g19020, Vang06g19030, Vang06g19200, Vang06g19270, Vang06g19480,
Vang06g19750, Vang06g20050, Vang06g20200, Vang06g20250, Vang06g21710, Vang06g22830, Vang06g22940, Vang06g23700, Vang06g24480, Vang06g24620, Vang06g24790, Vang06g24960, Vang06g25150, Vang06g25160, Vang06g25520, Vang06g25730, Vang06g25810, Vang0716s00010, Vang0731s00030, Vang0763s00030, Vang0796s00030, Vang07g00410, Vang07g00500, Vang07g00660, Vang07g01000,
Vang07g01260, Vang07g01280, Vang07g01460, Vang07g01690, Vang07g02270, Vang07g02390, Vang07g02540, Vang07g02810, Vang07g02920, Vang07g03080, Vang07g03290, Vang07g03840, Vang07g04280, Vang07g05340, Vang07g05360, Vang07g06540, Vang07g06620, Vang07g06640, Vang07g08040, Vang07g08410, Vang07g08550, Vang07g08580, Vang0816s00020, Vang0826s00020, Vang0826s00030,
Vang0847s00020, Vang0850s00010, Vang08g00280, Vang08g00880, Vang08g00920, Vang08g01050, Vang08g01210, Vang08g01510, Vang08g01550, Vang08g01570, Vang08g02060, Vang08g04840, Vang08g05620, Vang08g05770, Vang08g06240, Vang08g06400, Vang08g06700, Vang0949s00040, Vang0961s00050, Vang0963s00040, Vang0982s00050, Vang0994s00030, Vang0996s00010, Vang0997s00020, Vang0998s00030,
Vang09g00200, Vang09g02490, Vang09g02550, Vang09g02670, Vang09g03770, Vang09g04020, Vang09g04330, Vang09g04770, Vang09g05490, Vang09g05500, Vang09g05770, Vang09g06000, Vang09g06510, Vang09g06600, Vang09g06730, Vang09g06960, Vang09g07180, Vang09g07840, Vang09g07930, Vang09g08550, Vang09g08720, Vang1031s00030, Vang1066s00010, Vang1092s00020, Vang10g00150,
Vang10g00910, Vang10g01710, Vang10g01850, Vang10g01900, Vang10g01970, Vang10g02020, Vang10g02650, Vang10g02720, Vang10g02920, Vang10g03240, Vang10g03960, Vang10g04660, Vang10g04930, Vang10g06160, Vang10g06590, Vang10g06950, Vang1155s00030, Vang11g00680, Vang11g00770, Vang11g01600, Vang11g01650, Vang11g01830, Vang11g01850, Vang11g02040, Vang11g02310,
Vang11g02530, Vang11g02570, Vang11g02680, Vang11g02700, Vang11g03200, Vang11g03240, Vang11g03870, Vang11g04160, Vang11g04330, Vang11g04410, Vang11g05010, Vang11g06010, Vang11g06020, Vang11g06990, Vang11g07010, Vang11g07300, Vang11g07500, Vang11g08000, Vang11g08090, Vang11g08580, Vang11g09110, Vang11g09190, Vang11g09500, Vang11g10060, Vang11g10320,
Vang11g11030, Vang11g11090, Vang11g11390, Vang11g11430, Vang11g11660, Vang11g11790, Vang11g11970, Vang11g12210, Vang11g12490, Vang11g12880, Vang11g13720, Vang11g13790, Vang11g13810, Vang11g14160, Vang11g14170, Vang11g14220, Vang11g14580, Vang11g14730, Vang11g14770, Vang11g14920, Vang11g15500, Vang11g15850, Vang11g15880, Vang11g15950, Vang11g16020,
Vang11g16170, Vang11g16200, Vang11g16360, Vang11g16390, Vang11g16490, Vang11g16900, Vang11g16990, Vang11g17080, Vang11g17800, Vang11g17900, Vang11g18080, Vang11g18350, Vang11g18460, Vang11g18490, Vang11g18760, Vang1330s00010, Vang1524s00020, Vang1524s00030, Vang1749s00010, Vang1891s00010, Vang1897s00010, Vang1927s00010, Vang2039s00010, Vang3113s00010, Vang3543s00010
